A KEGG organism pathway
Organism: Ictalurus furcatus (blue catfish) (Eukaryotes > Animals > Fishes > Siluriformes)
Derived from the reference map by orthology, which does not show that the pathway is active here.

Reaction sequence 1:
(1) alpha-D-Glucose => alpha-D-Glucose 6-phosphate. ATP + alpha-D-Glucose <=> ADP + alpha-D-Glucose 6-phosphate (R01786, EC 2.7.1.1, 2.7.1.2). Catalysed by hexokinase: hk1 (128605926), 128605927, hk2 (128625495); glucokinase: gck (128607372). Alternatively: alpha-D-Glucose + ADP <=> alpha-D-Glucose 6-phosphate + AMP (R09085, EC 2.7.1.147). Catalysed by ADP-dependent glucokinase: adpgk2 (128612959), adpgk (128618075).
(2) alpha-D-Glucose 6-phosphate <=> D-Fructose 6-phosphate (R13199, EC 5.3.1.9). Catalysed by glucose-6-phosphate isomerase: gpib (128607004), gpia (128617822).
(3) D-Fructose 6-phosphate => D-Fructose 1,6-bisphosphate. ATP + D-Fructose 6-phosphate <=> ADP + D-Fructose 1,6-bisphosphate (R00756, EC 2.7.1.11). Catalysed by 6-phosphofructokinase 1: pfkla (128609064), pfklb (128613396), pfkmb (128614775), pfkpa (128614816), pfkma (128619287).
(4) D-Fructose 1,6-bisphosphate <=> Glycerone phosphate + D-Glyceraldehyde 3-phosphate (R01068, EC 4.1.2.13). Catalysed by fructose-bisphosphate aldolase, class I: aldob (128611863), aldoab (128617397), aldoca (128621729), aldocb (128622494).
(5) Glycerone phosphate <=> D-Glyceraldehyde 3-phosphate. D-Glyceraldehyde 3-phosphate <=> Glycerone phosphate (R01015, EC 5.3.1.1). Catalysed by triosephosphate isomerase (TIM): tpi1b (128608133).
(6) D-Glyceraldehyde 3-phosphate <=> 3-Phospho-D-glyceroyl phosphate. D-Glyceraldehyde 3-phosphate + Orthophosphate + NAD+ <=> 3-Phospho-D-glyceroyl phosphate + NADH + H+ (R01061, EC 1.2.1.12). Catalysed by glyceraldehyde 3-phosphate dehydrogenase (phosphorylating): gapdh (128610648); glyceraldehyde-3-phosphate dehydrogenase (phosphorylating), spermatogenic: gapdhs (128599447).
(7) 3-Phospho-D-glyceroyl phosphate <=> 3-Phospho-D-glycerate. ATP + 3-Phospho-D-glycerate <=> ADP + 3-Phospho-D-glyceroyl phosphate (R01512, EC 2.7.2.3). Catalysed by phosphoglycerate kinase: pgk1 (128621980).
(8) 3-Phospho-D-glycerate <=> 2-Phospho-D-glycerate. 2-Phospho-D-glycerate <=> 3-Phospho-D-glycerate (R01518, EC 5.4.2.11). Catalysed by 2,3-bisphosphoglycerate-dependent phosphoglycerate mutase: pgam1b (128601936), pgam1a (128605621), pgam2 (128622063); bisphosphoglycerate/phosphoglycerate mutase: bpgm (128611580).
(9) 2-Phospho-D-glycerate <=> Phosphoenolpyruvate. 2-Phospho-D-glycerate <=> Phosphoenolpyruvate + H2O (R00658, EC 4.2.1.11). Catalysed by enolase 1/2/3: 128603325, eno1b (128614503), eno2 (128615935), eno3 (128619294), eno1a (128619499); enolase 4: eno4 (128612450).
(10) Phosphoenolpyruvate => Pyruvate. ATP + Pyruvate <=> ADP + Phosphoenolpyruvate (R00200, EC 2.7.1.40). Catalysed by pyruvate kinase: pkma (128606457), pkmb (128618533).

Reaction sequence 2:
(1) Oxaloacetate => Phosphoenolpyruvate. GTP + Oxaloacetate <=> GDP + Phosphoenolpyruvate + CO2 (R00431, EC 4.1.1.32). Catalysed by phosphoenolpyruvate carboxykinase (GTP): pck2 (128624492). Alternatively: ITP + Oxaloacetate <=> IDP + Phosphoenolpyruvate + CO2 (R00726, EC 4.1.1.32). Catalysed by phosphoenolpyruvate carboxykinase (GTP): pck2.
(2) Phosphoenolpyruvate <=> 2-Phospho-D-glycerate. Reaction R00658 (128603325, eno1b, eno2, eno3, eno1a, eno4), as in step 9 of reaction sequence 1.
(3) 2-Phospho-D-glycerate <=> 3-Phospho-D-glycerate. Reaction R01518 (pgam1b, pgam1a, pgam2, bpgm), as in step 8 of reaction sequence 1.
(4) 3-Phospho-D-glycerate <=> 3-Phospho-D-glyceroyl phosphate. Reaction R01512 (pgk1), as in step 7 of reaction sequence 1.
(5) 3-Phospho-D-glyceroyl phosphate <=> D-Glyceraldehyde 3-phosphate. Reaction R01061 (gapdh, gapdhs), as in step 6 of reaction sequence 1.
(6) D-Glyceraldehyde 3-phosphate <=> Glycerone phosphate. Reaction R01015 (tpi1b), as in step 5 of reaction sequence 1.
(7) Glycerone phosphate + D-Glyceraldehyde 3-phosphate <=> D-Fructose 1,6-bisphosphate. Reaction R01068 (aldob, aldoab, aldoca, aldocb), as in step 4 of reaction sequence 1.
(8) D-Fructose 1,6-bisphosphate => D-Fructose 6-phosphate. D-Fructose 1,6-bisphosphate + H2O <=> D-Fructose 6-phosphate + Orthophosphate (R00762, EC 3.1.3.11). Catalysed by fructose-1,6-bisphosphatase I: fbp2 (128599076), fbp1a (128599077), 128625630.

Reaction sequence 3:
(1) Pyruvate + Thiamin diphosphate => 2-(alpha-Hydroxyethyl)thiamine diphosphate. Pyruvate + Thiamin diphosphate <=> 2-(alpha-Hydroxyethyl)thiamine diphosphate + CO2 (R00014, EC 1.2.4.1). Catalysed by pyruvate dehydrogenase E1 component subunit alpha: pdha1b (128599376); pyruvate dehydrogenase E1 component subunit beta: pdhb (128624782).
(2) 2-(alpha-Hydroxyethyl)thiamine diphosphate + Enzyme N6-(lipoyl)lysine <=> [Dihydrolipoyllysine-residue acetyltransferase] S-acetyldihydrolipoyllysine + Thiamin diphosphate (R03270, EC 1.2.4.1). Catalysed by pyruvate dehydrogenase E1 component subunit alpha: pdha1b; pyruvate dehydrogenase E1 component subunit beta: pdhb.
(3) [Dihydrolipoyllysine-residue acetyltransferase] S-acetyldihydrolipoyllysine <=> Acetyl-CoA + Enzyme N6-(dihydrolipoyl)lysine. Acetyl-CoA + Enzyme N6-(dihydrolipoyl)lysine <=> CoA + [Dihydrolipoyllysine-residue acetyltransferase] S-acetyldihydrolipoyllysine (R02569, EC 2.3.1.12). Catalysed by pyruvate dehydrogenase E2 component (dihydrolipoyllysine-residue acetyltransferase): dlat (128622567).
  Alternative to steps 1-3: Pyruvate => Acetyl-CoA. Pyruvate + CoA + NAD+ <=> Acetyl-CoA + CO2 + NADH + H+ (R00209, EC 1.2.1.104). Catalysed by pyruvate dehydrogenase E1 component subunit alpha: pdha1b; pyruvate dehydrogenase E1 component subunit beta: pdhb; dihydrolipoyl dehydrogenase: dldh (128618515); pyruvate dehydrogenase E2 component (dihydrolipoyllysine-residue acetyltransferase): dlat.
(4) Enzyme N6-(dihydrolipoyl)lysine <=> Enzyme N6-(lipoyl)lysine. Enzyme N6-(dihydrolipoyl)lysine + NAD+ <=> Enzyme N6-(lipoyl)lysine + NADH + H+ (R07618, EC 1.8.1.4). Catalysed by dihydrolipoyl dehydrogenase: dldh.

Further reactions:
  alpha-D-Glucose <=> beta-D-Glucose (R01602, EC 5.1.3.3). Catalysed by aldose 1-epimerase: galm (128605596).
  beta-D-Glucose => beta-D-Glucose 6-phosphate. ATP + beta-D-Glucose <=> ADP + beta-D-Glucose 6-phosphate (R01600, EC 2.7.1.1, 2.7.1.2). Catalysed by hexokinase: hk1, 128605927, hk2; glucokinase: gck.
  beta-D-Glucose <=> beta-D-Glucose 6-phosphate. beta-D-Glucose + ADP <=> beta-D-Glucose 6-phosphate + AMP (R09086, EC 2.7.1.147). Catalysed by ADP-dependent glucokinase: adpgk2, adpgk.
  alpha-D-Glucose 6-phosphate => alpha-D-Glucose. alpha-D-Glucose 6-phosphate + H2O <=> alpha-D-Glucose + Orthophosphate (R01788, EC 3.1.3.9). Catalysed by glucose-6-phosphatase: g6pc3 (128616715), g6pc1a.2 (128617030), g6pc1a.1 (128617095).
  alpha-D-Glucose 6-phosphate <=> beta-D-Glucose 6-phosphate (R02739, EC 5.3.1.9). Catalysed by glucose-6-phosphate isomerase: gpib, gpia.
  alpha-D-Glucose 6-phosphate <=> beta-D-Fructose 6-phosphate (R02740, EC 5.3.1.9). Catalysed by glucose-6-phosphate isomerase: gpib, gpia.
  3-Phospho-D-glyceroyl phosphate <=> 2,3-Bisphospho-D-glycerate (R01662, EC 5.4.2.4). Catalysed by bisphosphoglycerate/phosphoglycerate mutase: bpgm.
  2,3-Bisphospho-D-glycerate <=> 3-Phospho-D-glycerate. 2,3-Bisphospho-D-glycerate + Protein histidine <=> 3-Phospho-D-glycerate + Protein N(tau)-phospho-L-histidine (R01516, EC 5.4.2.11). Catalysed by bisphosphoglycerate/phosphoglycerate mutase: bpgm.
  2,3-Bisphospho-D-glycerate => 2-Phospho-D-glycerate. 2,3-Bisphospho-D-glycerate + H2O <=> 2-Phospho-D-glycerate + Orthophosphate (R09532, EC 3.1.3.80). Catalysed by multiple inositol-polyphosphate phosphatase / 2,3-bisphosphoglycerate 3-phosphatase: 128612335, minpp1b (128617458).
  Acetate => Acetyl-CoA. ATP + Acetate + CoA <=> AMP + Diphosphate + Acetyl-CoA (R00235, EC 6.2.1.1). Catalysed by acetyl-CoA synthetase: acss2 (128619130), acss2l (128623875).
  Acetaldehyde <=> Acetate. Acetaldehyde + NAD+ + H2O <=> Acetate + NADH + H+ (R00710, EC 1.2.1.3). Catalysed by aldehyde dehydrogenase (NAD+): 128598997, aldh16a1 (128604469), aldh3a1 (128621344), aldh3a2a (128621345), aldh3a2b (128622288); aldehyde dehydrogenase family 9 member A1: aldh9a1a.1 (128607960), aldh9a1b (128609742); aldehyde dehydrogenase family 7 member A1: aldh7a1 (128620112).
  Acetaldehyde <=> Acetate. Acetaldehyde + NADP+ + H2O <=> Acetate + NADPH + H+ (R00711, EC 1.2.1.5). Catalysed by aldehyde dehydrogenase (NAD(P)+): aldh3b1 (128622276).
  (S)-Lactate <=> Pyruvate. (S)-Lactate + NAD+ <=> Pyruvate + NADH + H+ (R00703, EC 1.1.1.27). Catalysed by L-lactate dehydrogenase: ldhbb (128617832), ldha (128618138), ldhba (128622976).
  Ethanol <=> Acetaldehyde. Ethanol + NADP+ <=> Acetaldehyde + NADPH + H+ (R00746, EC 1.1.1.2). Catalysed by alcohol dehydrogenase (NADP+): akr1a1b (128615075).
  Ethanol <=> Acetaldehyde. Ethanol + NAD+ <=> Acetaldehyde + NADH + H+ (R00754, EC 1.1.1.1). Catalysed by S-(hydroxymethyl)glutathione dehydrogenase / alcohol dehydrogenase: 128605471, adh5 (128612062), 128612086, 128612087, 128612088, 128612089, 128612090.
  D-Glucose 1-phosphate <=> alpha-D-Glucose 6-phosphate (R00959, EC 5.4.2.2). Catalysed by phosphoglucomutase: 128609815, pgm1 (128615008); phosphoglucomutase / phosphopentomutase: pgm2 (128604475).

This pathway is Glycolysis / Gluconeogenesis - Ictalurus furcatus (blue catfish).
KEGG pathway ifu00010
Class: Metabolism > Carbohydrate metabolism

Glycolysis is the process of converting glucose into pyruvate and generating small amounts of ATP (energy) and NADH (reducing power). It is a central pathway that produces important precursor metabolites: six-carbon compounds of glucose-6P and fructose-6P and three-carbon compounds of glycerone-P, glyceraldehyde-3P, glycerate-3P, phosphoenolpyruvate, and pyruvate. Acetyl-CoA, another important precursor metabolite, is produced by oxidative decarboxylation of pyruvate. When the enzyme genes of this pathway are examined in completely sequenced genomes, the reaction steps of three-carbon compounds from glycerone-P to pyruvate form a conserved core module, which is found in almost all organisms and which sometimes contains operon structures in bacterial genomes. Gluconeogenesis is a synthesis pathway of glucose from noncarbohydrate precursors. It is essentially a reversal of glycolysis with minor variations of alternative paths.

Modules complete in this genome:
  Glycolysis, core module involving three-carbon compounds (M00002)
  Gluconeogenesis, oxaloacetate => fructose-6P (M00003)
  Glycolysis (Embden-Meyerhof pathway), glucose => pyruvate (M00001)
  Pyruvate oxidation, pyruvate => acetyl-CoA (M00307)
